Pathway: Polycomb repressive complex - Verticillium alfalfae
KEGG pathway val03083
Organism: Verticillium alfalfae (Eukaryotes > Fungi > Ascomycetes > Sordariomycetes)
Genes are placed on KEGG's reference pathway by orthology. The organism may not use every step.
Class: Genetic Information Processing > Chromosome

## Genes
- VDBG_00805: hypothetical protein [K11462]
- VDBG_04159: histone acetyltransferase type B subunit 2 [K10752]
- VDBG_03456: ubiquitin-conjugating enzyme [K06689; EC 2.3.2.23]
- VDBG_06727: S-phase kinase-associated protein 1A [K03094]
- VDBG_00252: ubiquitin carboxyl-terminal hydrolase [K11838; EC 3.4.19.12]
- VDBG_09293: casein kinase II subunit beta-1 [K03115]
- VDBG_03980: WD repeat-containing protein [K11805]
- VDBG_01791: pre-rRNA-processing protein IPI1 [K14827]
- VDBG_06018: will die slowly [K14963]
- VDBG_07293: histone deacetylase [K06067; EC 3.5.1.98]
